Styrene degradation - Ferriphaselus amnicola
KEGG pathway fam00643
Organism: Ferriphaselus amnicola (Prokaryotes > Bacteria > Betaproteobacteria > Ferriphaselus)
The steps and any description are KEGG's general ones. This genome's genes are matched to them by orthology.
Only part of this genome's gene assignments is listed here.
Class: Metabolism > Xenobiotics biodegradation and metabolism

Reactions:
3-Vinylcatechol => 2-Hydroxy-6-oxoocta-2,4,7-trienoate. 3-Vinylcatechol + Oxygen <=> 2-Hydroxy-6-oxoocta-2,4,7-trienoate (R05404, EC 1.13.11.2). Catalysed by catechol 2,3-dioxygenase: OYT1_ch0909.
